anthocyanidin modification (Arabidopsis)

Organism: Capsicum annuum
Source: CannuumCyc enzyme list, placed on PMN pathways by enzyme name (computationally predicted pathway/genome database)

Identifier: PWY-7450
Synonyms: Arabidopsis anthocyanin A11 biosynthesis
Pathway class: Anthocyanin Biosynthesis
Linked pathways: cyanidin -> anthocyanin biosynthesis
Evidence in the reference record: experimental
References: PMID 20035037, 11830144, 15807784, 21899608, 17425720, 17292360, 17600138, 23298714

Summary (from the reference record of this pathway):
The phenylpropanoid biosynthesis (see phenylpropanoid biosynthesis, initial reactions, phenylpropanoid biosynthesis) generates a multitude of compounds involved in structural integrity, plant defense and interactions with the biotic and abiotic environment [PMID 20035037]. It is also the gateway to a number of phenylpropanoid derivatives, for instance flavonoids which fulfill important roles in the reproduction and survival of plants. The model plant Arabidopsis thaliana represents the most thoroughly researched plant in terms of elucidating the biosynthetic routes, enzymes, encoding genes and regulatory aspects of the diverse compound classes originating from the basic phenylpropanoids. Descendants of this compounds, e.g. simple anthocyanins are often further modified by sequential hydroxylation, methylation, glucosylation and acylation which often results in complex anthocyanin structures such as the main anthocyanin found in Arabidopsis, i.e. -O-(2 [PMID 11830144]. Such modifications are discussed as metabolic events which may alter light-absorption properties, stabilize pigments, effect water solubility, lower enzymatic degradation and enhance their bioavailability in diet. The pathway depicted above describes the biosynthetic route of this compound also referred to as A11 according to the classification of [PMID 15807784]. Although the various steps leading to A11 have been enzymatically characterized and the reaction sequence is supported by experimental data certain modifications may still occur in a different order, for instance the xylosylation [PMID 21899608] or early acylation [PMID 17425720] of cyanidin-3-O-β-D-glucoside which is illustrated by the fork in the pathway which eventually merges into the formation of -O-xylosyl) 6. Nevertheless, in general the biosynthetic route to A11 is thought to proceed in a defined order rather than in a network of reactions [PMID 17425720]. Oftentimes enzymes catalyzing modification steps in secondary metabolism are characterized by broad substrate specificity and may not be identifiable through sequence homology which requires variegated approaches including transcriptomics and metabolomics analyses [PMID 17425720, 15807784, 17292360, 15908604]. The xylosylation at C-2" and the coumaryolation at C-6" appear to be the first modifications of cyanidin-3-O-β-D-glucoside because cyanidin 3,5-di-O-β-D-glucoside is not a suitable acceptor for the corresponding cyanidin 2"-xylosyltransferase [PMID 21899608] and cyanidin 6"-coumaroyltransferase [PMID 17425720]. Following the 5-O-glucosylation of -O-xylosyl) 6 [PMID 15807784] malonysation of the 5-Oglucose moiety is next because the cyanidin 5-O-glucoside 6"-O-malonyltransferase (5MaT) does not accept more advanced modified cyanide where the coumaroyl group has been further glucosylated [PMID 17292360]. In vivo experiments with Arabidopsis mutants with a knocked out serine carboxypeptidase-like (SCPL) enzyme that catalyzes sinapoylation indicate that this is the second to last step in the A11 formation [PMID 17600138] which biosynthesis is finalized by an acylglucose dependent anthocyanin glucosyltransferase [PMID 23298714].

Reaction steps:
1. cyanidin + UDP-α-D-glucose => cyanidin-3-O-β-D-glucoside + UDP + H+ (EC 2.4.1.115; RXN1F-775)
   no enzyme is linked to this step in the database
2. cyanidin-3-O-β-D-glucoside + UDP-α-D-xylose => cyanidin 3-O-β-D-sambubioside + UDP + H+ (EC 2.4.2.51; RXN-15326)
   enzyme: cyanidin 3-O-glucoside 2''-O-xylosyltransferase, encoded by CA04g18840, CA04g18850, CA04g18860, CA04g18900, CA05g03540
3. cyanidin 3-O-β-D-sambubioside + (E)-4-coumaroyl-CoA + H+ => cyanidin 3-O-β-D-(p-coumaroyl)-sambubioside + coenzyme A (EC 2.3.1; RXN-15329)
   enzyme: cyanidin 3-O-sambubioside 6''-O-p-coumaroyltransferase, encoded by CA07g13040
4. cyanidin-3-O-β-D-glucoside + (E)-4-coumaroyl-CoA => cyanidin 3-O-β-D-p-coumaroylglucoside + coenzyme A (EC 2.3.1; RXN-15327)
   enzyme: cyanidin 3-O-glucoside 6''-O-p-coumaroyltransferase, encoded by CA07g13040
   follows step 1
5. cyanidin 3-O-β-D-p-coumaroylglucoside + UDP-α-D-xylose => cyanidin 3-O-β-D-(p-coumaroyl)-sambubioside + UDP (EC 2.4.2; RXN-15328)
   enzyme: cyanidin 3-O-p-coumaroylglucoside 2-O\"-xylosyltransferase, encoded by CA04g18840, CA04g18850, CA04g18860, CA04g18900, CA05g03540
6. cyanidin 3-O-β-D-(p-coumaroyl)-sambubioside + UDP-α-D-glucose => cyanidin 3-O-[2"-O-(xylosyl)-6"-O-(p-coumaroyl) glucoside] 5-O-glucoside + UDP (EC 2.4.1; RXN-15330)
   no enzyme is linked to this step in the database
   follows step 3
7. cyanidin 3-O-[2"-O-(xylosyl)-6"-O-(p-coumaroyl) glucoside] 5-O-glucoside + malonyl-CoA + H+ => cyanidin 3-O-[2"-O-(xylosyl)-6"-O-(p-coumaroyl) glucoside] 5-O-malonylglucoside + coenzyme A (EC 2.3.1; RXN-15331)
   no enzyme is linked to this step in the database
8. cyanidin 3-O-[2"-O-(xylosyl)-6"-O-(p-coumaroyl) glucoside] 5-O-malonylglucoside + 1-O-sinapoyl-β-D-glucose => cyanidin 3-O-[2"-O-(2"'-O-(sinapoyl) xylosyl) 6"-O-(p-coumaroyl) glucoside] 5-O-[6""-O-(malonyl) glucoside + D-glucopyranose (EC 2.3.1; RXN-15332)
   enzyme: cyanidin 3-O-[2\"-O-(2\"'-O-(sinapoyl) xylosyl) 6\"-O-(p-coumaroyl) glucoside] 5-O-[6\"\"-O-(malonyl) glucoside] sinapoyltransferase, encoded by CA04g17560, CA04g17300, CA04g18870
9. cyanidin 3-O-[2"-O-(2"'-O-(sinapoyl) xylosyl) 6"-O-(p-coumaroyl) glucoside] 5-O-[6""-O-(malonyl) glucoside + 1-O-sinapoyl-β-D-glucose => cyanidin 3-O-[2"-O-(2"'-O-(sinapoyl) xylosyl) 6"-O-(p-O-(glucosyl)-p-coumaroyl) glucoside] 5-O-[6""-O-(malonyl) glucoside + sinapate + H+ (EC 2.4.1; RXN-15333)
   no enzyme is linked to this step in the database

Genes (9): CA04g18840, CA04g18850, CA04g18860, CA04g18900, CA05g03540, CA07g13040, CA04g17560, CA04g17300, CA04g18870
